Amino acid metabolism > biosynthesis > pyruvate family > pyruvate-derived amino acids
Lupinus albus, MapMan bin assignment (PLAZA 5.0)

Identifier: 4.1.3.2
Parent bin: Amino acid metabolism > biosynthesis > pyruvate family
Child terms with annotated genes: Amino acid metabolism > biosynthesis > pyruvate family > pyruvate-derived amino acids > acetolactate synthase complex (2); Amino acid metabolism > biosynthesis > pyruvate family > pyruvate-derived amino acids > ketol-acid reductoisomerase (3); Amino acid metabolism > biosynthesis > pyruvate family > pyruvate-derived amino acids > dihydroxy-acid dehydratase (1); Amino acid metabolism > biosynthesis > pyruvate family > pyruvate-derived amino acids > valine/leucine/isoleucine aminotransferase (6); Amino acid metabolism > biosynthesis > pyruvate family > pyruvate-derived amino acids > leucine (7)

Amino acid metabolism > biosynthesis > pyruvate family > pyruvate-derived amino acids > acetolactate synthase complex (2):
Lalb_Chr20g0121961, Lalb_Chr07g0185871

Amino acid metabolism > biosynthesis > pyruvate family > pyruvate-derived amino acids > ketol-acid reductoisomerase (3):
Lalb_Chr14g0367421, Lalb_Chr19g0134901, Lalb_Chr24g0400091

Amino acid metabolism > biosynthesis > pyruvate family > pyruvate-derived amino acids > dihydroxy-acid dehydratase (1):
- Lalb_Chr18g0056121

Amino acid metabolism > biosynthesis > pyruvate family > pyruvate-derived amino acids > valine/leucine/isoleucine aminotransferase (6):
Lalb_Chr09g0327091, Lalb_Chr09g0327101, Lalb_Chr11g0063061, Lalb_Chr16g0379021, Lalb_Chr16g0383221, Lalb_Chr23g0267691

Amino acid metabolism > biosynthesis > pyruvate family > pyruvate-derived amino acids > leucine (7):
- Lalb_Chr11g0067221
- Lalb_Chr25g0279491
- Lalb_Chr06g0164461
- Lalb_Chr24g0395371
- Lalb_Chr23g0271781
- Lalb_Chr14g0373941
- Lalb_Chr07g0191381
